Organism: Sphingomonas aurantiaca. Proteins placed by automatic annotation (unreviewed entries).

Sub-pathway: L-threonine from L-aspartate
Step 1 of 5: aspartate kinase (EC 2.7.2.4). Genes: C8J26_0487 (A0A2T5GSA2)
  L-aspartate + ATP = 4-phospho-L-aspartate + ADP [RHEA:23776]
Step 2 of 5: aspartate-semialdehyde dehydrogenase (EC 1.2.1.11). Genes: asd (C8J26_1782, A0A2T5GQA9)
  L-aspartate 4-semialdehyde + phosphate + NADP(+) = 4-phospho-L-aspartate + NADPH + H(+) [RHEA:24284]
Step 4 of 5: homoserine kinase (EC 2.7.1.39). Genes: thrB (C8J26_1013, A0A2T5GTT6)
  L-homoserine + ATP = O-phospho-L-homoserine + ADP + H(+) [RHEA:13985]
Step 5 of 5: threonine synthase (EC 4.2.3.1). Genes: C8J26_0466 (A0A2T5GS82)
  O-phospho-L-homoserine + H2O = L-threonine + phosphate [RHEA:10840]

Not placed at a step:
Other members. Genes: C8J26_2183 (A0A2T5GMC4)

Pathway: L-threonine biosynthesis (amino-acid biosynthesis) in Sphingomonas aurantiaca.
